# Tp57577_TGAC_v2_gene10666 targets

Organism: Trifolium pratense
Source: PlantRegMap
Method: promoter motif matches that lie in conserved elements or pass the FunTFBS conservation filter

Targets with a functional binding site (FunTFBS) (11):
Tp57577_TGAC_v2_gene29158, Tp57577_TGAC_v2_gene2147, Tp57577_TGAC_v2_gene33123, Tp57577_TGAC_v2_gene14650, Tp57577_TGAC_v2_gene10149, Tp57577_TGAC_v2_gene33126, Tp57577_TGAC_v2_gene10520, Tp57577_TGAC_v2_gene17894, Tp57577_TGAC_v2_gene24390, Tp57577_TGAC_v2_gene38702, Tp57577_TGAC_v2_gene8101

Targets with a motif in a conserved element (12):
Tp57577_TGAC_v2_gene10665 Tp57577_TGAC_v2_gene13741 Tp57577_TGAC_v2_gene1780 Tp57577_TGAC_v2_gene23332 Tp57577_TGAC_v2_gene24493 Tp57577_TGAC_v2_gene26408 Tp57577_TGAC_v2_gene3124 Tp57577_TGAC_v2_gene32817 Tp57577_TGAC_v2_gene37012 Tp57577_TGAC_v2_gene3799 Tp57577_TGAC_v2_gene38600 Tp57577_TGAC_v2_gene4120
